MapMan bin: Protein modification > targeting peptide maturation > mitochondrion
Species: Punica granatum
Database: MapMan bin assignment (PLAZA 5.0)
Identifier: 18.11.2
Parent bin: Protein modification > targeting peptide maturation
Child terms with annotated genes: Protein modification > targeting peptide maturation > mitochondrion > IMP inner mitochondrial membrane signal peptidase heterodimer (3); Protein modification > targeting peptide maturation > mitochondrion > MPP mitochondrial signal peptidase heterodimer (3); Protein modification > targeting peptide maturation > mitochondrion > preprotein processing peptidase (ICP55) (2); Protein modification > targeting peptide maturation > mitochondrion > mitochondrial intermediate peptidase (OCT1/MIP) (1); Protein modification > targeting peptide maturation > mitochondrion > preprotein processing peptidase (ATP23) (1); Protein modification > targeting peptide maturation > mitochondrion > targeting peptid degrading peptidase (PreP) (1)

Protein modification > targeting peptide maturation > mitochondrion > IMP inner mitochondrial membrane signal peptidase heterodimer (3):
- PGR031G1394
- PGR031G3586
- PGR102G2015

Protein modification > targeting peptide maturation > mitochondrion > MPP mitochondrial signal peptidase heterodimer (3):
PGR102G0054, PGR102G1979, PGR142G2267

Protein modification > targeting peptide maturation > mitochondrion > preprotein processing peptidase (ICP55) (2):
- PGR083G0299
- PGR102G2538

Protein modification > targeting peptide maturation > mitochondrion > mitochondrial intermediate peptidase (OCT1/MIP) (1):
PGR142G1204

Protein modification > targeting peptide maturation > mitochondrion > preprotein processing peptidase (ATP23) (1):
PGR142G0179

Protein modification > targeting peptide maturation > mitochondrion > targeting peptid degrading peptidase (PreP) (1):
- PGR042G3302
